Regulon: Araha.19794s0003 targets
Species: Arabidopsis halleri
Database: PlantRegMap
Method: promoter motif matches that lie in conserved elements or pass the FunTFBS conservation filter

Targets with a functional binding site (FunTFBS) (11):
Araha.0550s0038, Araha.12896s0003, Araha.12988s0006, Araha.14080s0001, Araha.21076s0006, Araha.21295s0002, Araha.3202s0006, Araha.42531s0006, Araha.5777s0005, Araha.6699s0008, Araha.8490s0006

Targets with a motif in a conserved element (45):
Araha.0111s0004, Araha.0138s0005, Araha.0323s0005, Araha.0386s0005, Araha.0568s0006, Araha.0568s0007, Araha.0602s0025, Araha.10310s0006, Araha.11211s0002, Araha.11348s0004, Araha.11551s0020, Araha.12093s0001, Araha.12210s0020, Araha.12605s0006, Araha.1435s0004, Araha.15345s0009, Araha.15845s0002, Araha.16901s0006, Araha.17586s0002, Araha.17962s0011, Araha.17962s0012, Araha.1819s0007, Araha.20024s0002, Araha.2152s0005, Araha.22931s0002,
Araha.23533s0001, Araha.2506s0002, Araha.2771s0011, Araha.27748s0004, Araha.27748s0005, Araha.29161s0004, Araha.3327s0001, Araha.3365s0027, Araha.3403s0010, Araha.3403s0011, Araha.4249s0012, Araha.65170s0005, Araha.6605s0007, Araha.6824s0003, Araha.7254s0001, Araha.7254s0004, Araha.7517s0014, Araha.8678s0006, Araha.9736s0002, Araha.9773s0004
